Pathway: Pyruvate metabolism - Pseudomonas multiresinivorans
KEGG pathway pmui00620
Organism: Pseudomonas multiresinivorans (Prokaryotes > Bacteria > other Gammaproteobacteria > Pseudomonas)
The steps and any description are KEGG's general ones. This genome's genes are matched to them by orthology.
Class: Metabolism > Carbohydrate metabolism

## Pyruvate oxidation, pyruvate => acetyl-CoA (module M00307, complete in this genome)
Step 1: Pyruvate + Thiamin diphosphate => 2-(alpha-Hydroxyethyl)thiamine diphosphate. Pyruvate + Thiamin diphosphate <=> 2-(alpha-Hydroxyethyl)thiamine diphosphate + CO2 (R00014, EC 1.2.4.1). Catalysed by pyruvate dehydrogenase E1 component: aceE (G4G71_05605), aceE (G4G71_18730).
Step 2: 2-(alpha-Hydroxyethyl)thiamine diphosphate + Enzyme N6-(lipoyl)lysine <=> [Dihydrolipoyllysine-residue acetyltransferase] S-acetyldihydrolipoyllysine + Thiamin diphosphate (R03270, EC 1.2.4.1). Catalysed by pyruvate dehydrogenase E1 component: aceE.
Step 3: [Dihydrolipoyllysine-residue acetyltransferase] S-acetyldihydrolipoyllysine <=> Acetyl-CoA + Enzyme N6-(dihydrolipoyl)lysine. Acetyl-CoA + Enzyme N6-(dihydrolipoyl)lysine <=> CoA + [Dihydrolipoyllysine-residue acetyltransferase] S-acetyldihydrolipoyllysine (R02569, EC 2.3.1.12). Catalysed by pyruvate dehydrogenase E2 component (dihydrolipoyllysine-residue acetyltransferase): aceF (G4G71_05600), aceF (G4G71_18735).
Alternative to steps 1-3: Pyruvate => Acetyl-CoA. Pyruvate + CoA + NAD+ <=> Acetyl-CoA + CO2 + NADH + H+ (R00209, EC 1.2.1.104). Catalysed by pyruvate dehydrogenase E1 component: aceE; dihydrolipoyl dehydrogenase: lpdA (G4G71_11525), lpdA (G4G71_12240), lpdA (G4G71_15925); pyruvate dehydrogenase E2 component (dihydrolipoyllysine-residue acetyltransferase): aceF.
Step 4: Enzyme N6-(dihydrolipoyl)lysine <=> Enzyme N6-(lipoyl)lysine. Enzyme N6-(dihydrolipoyl)lysine + NAD+ <=> Enzyme N6-(lipoyl)lysine + NADH + H+ (R07618, EC 1.8.1.4). Catalysed by dihydrolipoyl dehydrogenase: lpdA.

## Phosphate acetyltransferase-acetate kinase pathway, acetyl-CoA => acetate (module M00579, complete in this genome)
Step 1: Acetyl-CoA <=> Acetyl phosphate. Acetyl-CoA + Orthophosphate <=> CoA + Acetyl phosphate (R00230, EC 2.3.1.8). Catalysed by phosphate acetyltransferase: pta (G4G71_08510).
Step 2: Acetyl phosphate <=> Acetate. ATP + Acetate <=> ADP + Acetyl phosphate (R00315, EC 2.7.2.1). Catalysed by acetate kinase: G4G71_08515.

## C4-dicarboxylic acid cycle, NADP - malic enzyme type (module M00172, partly present)
Step 1: Phosphoenolpyruvate => Oxaloacetate. Orthophosphate + Oxaloacetate <=> H2O + Phosphoenolpyruvate + CO2 (R00345, EC 4.1.1.31). Catalysed by phosphoenolpyruvate carboxylase: ppc (G4G71_24930).
Step 2: Oxaloacetate <=> (S)-Malate. Reaction R00343. No gene is listed for this step.
Step 3: (S)-Malate <=> Pyruvate + CO2. (S)-Malate + NADP+ <=> Pyruvate + CO2 + NADPH + H+ (R00216, EC 1.1.1.40). Catalysed by malate dehydrogenase (oxaloacetate-decarboxylating)(NADP+): G4G71_00330.
Step 4: Pyruvate <=> Phosphoenolpyruvate. Reaction R00206. No gene is listed for this step.

## Further reactions
Pyruvate <=> Phosphoenolpyruvate. ATP + Pyruvate + H2O <=> AMP + Phosphoenolpyruvate + Orthophosphate (R00199, EC 2.7.9.2). Catalysed by pyruvate, water dikinase: ppsA (G4G71_22585).
Phosphoenolpyruvate => Pyruvate. ATP + Pyruvate <=> ADP + Phosphoenolpyruvate (R00200, EC 2.7.1.40). Catalysed by pyruvate kinase: pyk (G4G71_08220), pyk (G4G71_23360).
Acetyl phosphate => Acetate. Acetyl phosphate + H2O <=> Acetate + Orthophosphate (R00317, EC 3.6.1.7). Catalysed by acylphosphatase: G4G71_10185.
Acetate <=> Acetyl-CoA. ATP + Acetate + CoA <=> ADP + Acetyl-CoA + Orthophosphate (R00229, EC 6.2.1.13). Catalysed by acetate---CoA ligase (ADP-forming): G4G71_28695.
Acetate <=> Acetyl adenylate. ATP + Acetate <=> Diphosphate + Acetyl adenylate (R00316, EC 6.2.1.1). Catalysed by acetyl-CoA synthetase: acs (G4G71_07440), G4G71_11955, acs (G4G71_21585).
Acetyl adenylate <=> Acetyl-CoA. Acetyl adenylate + CoA <=> AMP + Acetyl-CoA (R00236, EC 6.2.1.1). Catalysed by acetyl-CoA synthetase: acs, G4G71_11955.
Acetyl-CoA => Acetoacetyl-CoA. 2 Acetyl-CoA <=> CoA + Acetoacetyl-CoA (R00238, EC 2.3.1.9). Catalysed by acetyl-CoA C-acetyltransferase: G4G71_06765, G4G71_07430, G4G71_08450, G4G71_08590, G4G71_11965, G4G71_14985, G4G71_17145, G4G71_22755.
Acetyl-CoA => (S)-Malate. (S)-Malate + CoA <=> Acetyl-CoA + H2O + Glyoxylate (R00472, EC 2.3.3.9). Catalysed by malate synthase: G4G71_00195.
Pyruvate => Oxaloacetate. ATP + Pyruvate + HCO3- <=> ADP + Orthophosphate + Oxaloacetate (R00344, EC 6.4.1.1). Catalysed by pyruvate carboxylase subunit A: G4G71_03430; pyruvate carboxylase subunit B: oadA (G4G71_03435).
Oxaloacetate => Pyruvate. Oxaloacetate <=> Pyruvate + CO2 (R00217, EC 4.1.1.112). Catalysed by oxaloacetate decarboxylase: G4G71_06270.
Acetate <=> Acetyl-CoA. Succinyl-CoA + Acetate <=> Acetyl-CoA + Succinate (R10343, EC 2.8.3.18). Catalysed by succinyl-CoA:acetate CoA-transferase: G4G71_02235.
Acetyl-CoA => Malonyl-CoA. ATP + Acetyl-CoA + HCO3- <=> ADP + Orthophosphate + Malonyl-CoA (R00742, EC 6.4.1.2). Catalysed by acetyl-CoA carboxylase, biotin carboxylase subunit: accC (G4G71_06395); acetyl-CoA carboxylase carboxyl transferase subunit alpha: accA (G4G71_24615); acetyl-CoA carboxylase carboxyl transferase subunit beta: G4G71_20710; acetyl-CoA carboxylase biotin carboxyl carrier protein: G4G71_06400.
Acetyl-CoA => alpha-Isopropylmalate. alpha-Isopropylmalate + CoA <=> Acetyl-CoA + 3-Methyl-2-oxobutanoic acid + H2O (R01213, EC 2.3.3.13). Catalysed by 2-isopropylmalate synthase: leuA (G4G71_09490).
(R)-Lactate => Pyruvate. (R)-Lactate + Acceptor <=> Pyruvate + Reduced acceptor (R00297, EC 1.1.99.6). Catalysed by D-lactate dehydrogenase: G4G71_07215.
(R)-Lactate <=> Pyruvate. (R)-Lactate + NAD+ <=> Pyruvate + NADH + H+ (R00704, EC 1.1.1.28). Catalysed by D-lactate dehydrogenase: G4G71_21905.
Oxaloacetate <=> Phosphoenolpyruvate. ATP + Oxaloacetate <=> ADP + Phosphoenolpyruvate + CO2 (R00341, EC 4.1.1.49). Catalysed by phosphoenolpyruvate carboxykinase (ATP): G4G71_04730.
Phosphoenolpyruvate => Pyruvate. Nucleoside triphosphate + Pyruvate <=> NDP + Phosphoenolpyruvate (R02320, EC 2.7.1.40). Catalysed by pyruvate kinase: pyk.
(S)-Malate <=> Fumarate. (S)-Malate <=> Fumarate + H2O (R01082, EC 4.2.1.2). Catalysed by fumarate hydratase, class I: G4G71_08200; fumarate hydratase, class II: G4G71_24090, G4G71_27140.
(S)-Malate <=> Oxaloacetate. (S)-Malate + FAD <=> Oxaloacetate + FADH2 (R01257, EC 1.1.5.4). Catalysed by malate dehydrogenase (quinone): mqo (G4G71_08355), mqo (G4G71_16975).
(S)-Lactate => Pyruvate. (S)-Lactate + 2 Ferricytochrome c <=> Pyruvate + 2 Ferrocytochrome c + 2 H+ (R00196, EC 1.1.2.3). Catalysed by L-lactate dehydrogenase (cytochrome): lldD (G4G71_07220).
Ethanol <=> Acetaldehyde. Ethanol + NADP+ <=> Acetaldehyde + NADPH + H+ (R00746, EC 1.1.1.2). Catalysed by alcohol dehydrogenase (NADP+): G4G71_12430, G4G71_16485.
Acetaldehyde <=> Acetate. Acetaldehyde + NAD+ + H2O <=> Acetate + NADH + H+ (R00710, EC 1.2.1.3). Catalysed by aldehyde dehydrogenase (NAD+): G4G71_03205; alcohol / (R,R)-butanediol / aldehyde dehydrogenase: G4G71_18465.
Acetaldehyde <=> Acetate. Acetaldehyde + NADP+ + H2O <=> Acetate + NADPH + H+ (R00711, EC 1.2.1.-). Catalysed by aldehyde dehydrogenase: G4G71_16075, G4G71_28260.
Ethanol <=> Acetaldehyde. Ethanol + NAD+ <=> Acetaldehyde + NADH + H+ (R00754, EC 1.1.1.1). Catalysed by S-(hydroxymethyl)glutathione dehydrogenase / alcohol dehydrogenase: G4G71_17070, G4G71_24565; alcohol dehydrogenase, propanol-preferring: adhP (G4G71_03650); alcohol / (R,R)-butanediol / aldehyde dehydrogenase: G4G71_18465.
(R)-S-Lactoylglutathione => (R)-Lactate. (R)-S-Lactoylglutathione + H2O <=> Glutathione + (R)-Lactate (R01736, EC 3.1.2.6). Catalysed by hydroxyacylglutathione hydrolase: G4G71_08495, gloB (G4G71_11310).
(R)-Lactaldehyde <=> Methylglyoxal. (R)-Lactaldehyde + NAD+ <=> Methylglyoxal + NADH + H+ (R02527, EC 1.1.1.79). Catalysed by glyoxylate/hydroxypyruvate reductase: G4G71_13635.
Methylglyoxal => Pyruvate. Methylglyoxal + NAD+ + H2O <=> Pyruvate + NADH + H+ (R00203, EC 1.2.1.22). Catalysed by lactaldehyde dehydrogenase / glycolaldehyde dehydrogenase: aldA (G4G71_16065).
(S)-Lactaldehyde => (S)-Lactate. (S)-Lactaldehyde + NAD+ + H2O <=> (S)-Lactate + NADH + H+ (R01446, EC 1.2.1.22). Catalysed by lactaldehyde dehydrogenase / glycolaldehyde dehydrogenase: aldA.
(R)-S-Lactoylglutathione <=> Methylglyoxal. (R)-S-Lactoylglutathione <=> Glutathione + Methylglyoxal (R02530, EC 4.4.1.5). Catalysed by lactoylglutathione lyase: gloA (G4G71_25590).
Ethanol <=> Acetaldehyde. Ethanol + 2 Ferricytochrome c <=> 2 Ferrocytochrome c + Acetaldehyde + 2 H+ (R05198, EC 1.1.2.8). Catalysed by alcohol dehydrogenase (cytochrome c): G4G71_16080, G4G71_16105.

## Other genes on the map
G4G71_08860: D-glycerate dehydrogenase [K00090; EC 1.1.1.79, 1.1.1.81, 1.1.1.215]
G4G71_04525: fumarylacetoacetate hydrolase family protein [K29029; EC 5.3.2.2]

## Compounds on the reference map, across all species
Pyruvate; Acetyl-CoA; Acetate; Oxaloacetate; Succinate; Formate; Thiamin diphosphate; Phosphoenolpyruvate; Malonyl-CoA; Acetaldehyde; Fumarate; (S)-Malate; (S)-Lactate; Acetyl phosphate; (R)-Lactate; Acetoacetyl-CoA; (S)-Lactaldehyde; Ethanol; Methylglyoxal; (R)-Lactaldehyde; (R)-2-Hydroxybutane-1,2,4-tricarboxylate; (R)-2-Ethylmalate; alpha-Isopropylmalate; Acetylenedicarboxylate; (R)-S-Lactoylglutathione; 2-Hydroxyethylenedicarboxylate; 2-(alpha-Hydroxyethyl)thiamine diphosphate; Acetyl adenylate; 2-Propylmalate; Enzyme N6-(lipoyl)lysine; Enzyme N6-(dihydrolipoyl)lysine; [Dihydrolipoyllysine-residue acetyltransferase] S-acetyldihydrolipoyllysine

## Modules complete in this genome
Phosphate acetyltransferase-acetate kinase pathway, acetyl-CoA => acetate (M00579)
Pyruvate oxidation, pyruvate => acetyl-CoA (M00307)

## Related pathways
Glycolysis / Gluconeogenesis; Citrate cycle (TCA cycle); Fatty acid biosynthesis; Alanine, aspartate and glutamate metabolism; Glycine, serine and threonine metabolism; Valine, leucine and isoleucine biosynthesis; Lysine biosynthesis; Glyoxylate and dicarboxylate metabolism; Propanoate metabolism; Butanoate metabolism; Nicotinate and nicotinamide metabolism
